Organism: Amblyomma parvum. Proteins placed by automatic annotation (unreviewed entries).

Sub-pathway: 5-amino-1-(5-phospho-D-ribosyl)imidazole-4-carboxamide from 5-amino-1-(5-phospho-D-ribosyl)imidazole-4-carboxylate
Step 2 of 2: adenylosuccinate lyase (EC 4.3.2.2). Genes: A0A023FXH2
  (2S)-2-[5-amino-1-(5-phospho-beta-D-ribosyl)imidazole-4-carboxamido]succinate = 5-amino-1-(5-phospho-beta-D-ribosyl)imidazole-4-carboxamide + fumarate [RHEA:23920]
  N(6)-(1,2-dicarboxyethyl)-AMP = fumarate + AMP [RHEA:16853]

Sub-pathway: IMP from 5-formamido-1-(5-phospho-D-ribosyl)imidazole-4-carboxamide
Step 1 of 1: IMP cyclohydrolase (EC 3.5.4.10); phosphoribosylaminoimidazolecarboxamide formyltransferase (EC 2.1.2.3). Genes: A0A023G079
  IMP + H2O = 5-formamido-1-(5-phospho-D-ribosyl)imidazole-4-carboxamide [RHEA:18445]
  (6R)-10-formyltetrahydrofolate + 5-amino-1-(5-phospho-beta-D-ribosyl)imidazole-4-carboxamide = 5-formamido-1-(5-phospho-D-ribosyl)imidazole-4-carboxamide + (6S)-5,6,7,8-tetrahydrofolate [RHEA:22192]
  10-formyldihydrofolate + 5-amino-1-(5-phospho-beta-D-ribosyl)imidazole-4-carboxamide = 5-formamido-1-(5-phospho-D-ribosyl)imidazole-4-carboxamide + 7,8-dihydrofolate [RHEA:59144]

Not placed at a step:
Other members. Genes: A0A023FV31, A0A023FY31, A0A023FY96

Pathway: IMP biosynthesis via de novo pathway (purine metabolism) in Amblyomma parvum.
